Carbohydrate-active enzymes of one genome, by CAZy family (locus or protein name [GenBank protein]).
Glycoside Hydrolases (GH) in 39 proteins; GlycosylTransferases (GT) in 31 proteins; Carbohydrate Esterases (CE) in 5 proteins; Carbohydrate-Binding Modules (CBM) in 9 proteins

GH1
  ACNOIU_03145 [XPL67175.1]
  ACNOIU_07885 (BglA) [XPL65189.1]
  ACNOIU_14645 [XPL66448.1]
  ACNOIU_14690 [XPL66456.1]
GH3
  ACNOIU_01935 [XPL66946.1]
  ACNOIU_15220 [XPL66558.1]
GH4
  ACNOIU_03445 (fragment) [XPL67234.1]
  ACNOIU_03450 (fragment) [XPL67235.1]
  ACNOIU_01375 [XPL66837.1]
  ACNOIU_02805 [XPL67111.1]
GH13
  ACNOIU_14385 [XPL66397.1]
  ACNOIU_11425 [XPL65872.1]
  ACNOIU_02090 [XPL66977.1]
  ACNOIU_04130 (TreC) [XPL67364.1]
  ACNOIU_02925 [XPL67133.1]
  ACNOIU_05915 [XPL67698.1]
  ACNOIU_01920 (AmyS) [XPL68037.1]
  ACNOIU_12625 [XPL66083.1]
  ACNOIU_14915 [XPL66499.1]
GH23
  ACNOIU_15620 [XPL68188.1]
GH31
  ACNOIU_01560 [XPL66873.1]
GH32
  ACNOIU_08205 [XPL65252.1]
GH36
  ACNOIU_03065 [XPL67160.1]
GH42
  ACNOIU_03060 [XPL67159.1]
GH57+GT4
  ACNOIU_05960 (fragment) [XPL67706.1]
GH65
  ACNOIU_11400 [XPL65867.1]
GH73
  ACNOIU_04245 [XPL67386.1]
  ACNOIU_12420 (fragment) [XPL66047.1]
  ACNOIU_06285 [XPL68074.1]
GH170
  ACNOIU_01990 [XPL66957.1]
GH171
  ACNOIU_03665 [XPL68052.1]
GHnc
  ACNOIU_07025 [XPL67907.1]
  ACNOIU_02320 [XPL67021.1]
  ACNOIU_01260 [XPL66815.1]
GT2
  ACNOIU_03315 (PgaC) [XPL67209.1]
  ACNOIU_03215 [XPL67189.1]
  ACNOIU_06940 [XPL67891.1]
  ACNOIU_04985 [XPL67524.1]
  ACNOIU_11480 [XPL65883.1]
  ACNOIU_03240 [XPL67194.1]
  ACNOIU_01395 [XPL66841.1]
  ACNOIU_02995 [XPL67147.1]
GT4
  ACNOIU_03220 [XPL67190.1]
  ACNOIU_01280 (PelF) [XPL66819.1]
  ACNOIU_03590 [XPL67259.1]
  ACNOIU_03175 (PelF) [XPL67181.1]
  ACNOIU_03595 [XPL67260.1]
  ACNOIU_04565 [XPL68056.1]
  ACNOIU_04570 [XPL67449.1]
  ACNOIU_03235 [XPL67193.1]
  ACNOIU_08930 (BshA) [XPL65390.1]
  ACNOIU_02985 [XPL67145.1]
  ACNOIU_03005 [XPL67149.1]
  ACNOIU_02990 [XPL67146.1]
GT5
  ACNOIU_11755 (GlgA) [XPL65935.1]
GT28
  ACNOIU_09815 (MurG) [XPL65562.1]
GT35
  ACNOIU_11750 [XPL65934.1]
GT51
  ACNOIU_11770 [XPL65938.1]
  ACNOIU_05270 [XPL67579.1]
  ACNOIU_08855 [XPL65375.1]
GT119
  ACNOIU_10220 [XPL65640.1]
  ACNOIU_09980 [XPL65594.1]
GT122
  ACNOIU_03245 [XPL67195.1]
GTnc
  ACNOIU_03270 [XPL67200.1]
CE4
  ACNOIU_03305 [XPL67207.1]
CE4+CBM50+CBM50+CBM50
  ACNOIU_14475 [XPL68119.1]
CE9
  ACNOIU_12770 (NagA) [XPL66112.1]
CE14
  ACNOIU_08935 (Bshb1) [XPL65391.1]
CEnc
  ACNOIU_03180 [XPL67182.1]
CBM34+GH13
  ACNOIU_11445 [XPL65876.1]
CBM41+CBM41+CBM48+GH13
  ACNOIU_03735 (PulA) [XPL67287.1]
CBM41+GH13
  ACNOIU_00060 [XPL66620.1]
CBM48+GH13
  ACNOIU_13925 (PulA) [XPL66308.1]
  ACNOIU_05135 (PulA) [XPL67553.1]
CBM50
  ACNOIU_03350 [XPL67216.1]
CBM50+CBM50
  ACNOIU_07840 [XPL65181.1]

Name of this entry: Exiguobacterium mexicanum PY14.